Organism: Xenopus tropicalis

Inferred computationally, by protein orthology, from the curated human pathway; names of forms and residue numbers follow that pathway's proteins.

Steps (the source gives no order):

Step 1. PIAS1 SUMOylates SP3 with SUMO2
Reaction: 2 SUMO2:UBE2I + SP3 => polySUMO2-K551-SP3 + 2 UBE2I
Compartment: nucleoplasm
Enzyme or catalyst: PIAS1, SUMO transferase activity
Where:
  SUMO2:UBE2I = complex of SUMO2-C93-UBE2I, Homologues of UBE2I-G93-SUMO2
  SUMO2-C93-UBE2I: with S-(glycyl)-L-cysteine (Cys-Gly) at 93
  Homologues of UBE2I-G93-SUMO2 = any of UBE2I-G93-SUMO2, sumo3(1-93) {S-(glycyl)-L-cysteine (Cys-Gly) at 93}
  UBE2I-G93-SUMO2: with S-(glycyl)-L-cysteine (Cys-Gly) at 93
  polySUMO2-K551-SP3: with sumoylated lysine at 551
References, PMID: 25114211, 18617891, 21098080, 18374648, 12356736, 24782567, 26073453

Step 2. PIAS1,3,4 SUMOylate MTA1 with SUMO2,3
Reaction: MTA1 + 2 UBE2I:SUMO2,UBE2I:SUMO3 => polySUMO2,3-K509-MTA1 + 2 UBE2I
Compartment: nucleoplasm
Enzyme or catalyst: PIAS1,3,4, SUMO transferase activity
Where:
  UBE2I:SUMO2,UBE2I:SUMO3 = any of SUMO2:UBE2I, SUMO3:UBE2I
  SUMO3:UBE2I = complex of SUMO3-C93-UBE2I, Homologues of UBE2I-G92-SUMO3
  SUMO3-C93-UBE2I: with S-(glycyl)-L-cysteine (Cys-Gly) at 93
  Homologues of UBE2I-G92-SUMO3 = any of sumo2(1-92) {S-(glycyl)-L-cysteine (Cys-Gly) at 92}, UBE2I-G92-SUMO3
  UBE2I-G92-SUMO3: with S-(glycyl)-L-cysteine (Cys-Gly) at 92
  polySUMO2,3-K509-MTA1: with sumoylated lysine at 509
  PIAS1,3,4 = any of PIAS1, PIAS3, PIAS4
References, PMID: 21965678

Genes (8): mta1, pias1, pias3, pias4, sp3, sumo2, sumo3, ube2i

Pathway: SUMOylation of transcription factors
Reactome R-XTR-3232118

Parent pathway: SUMO E3 ligases SUMOylate target proteins

References, PMID: 21892772, 16095902, 19616654, 19107415, 15209380, 18031228